Organism: Actinoplanes octamycinicus. Proteins placed by automatic annotation (unreviewed entries).

Sub-pathway: D-alanine from L-alanine
Step 1 of 1: alanine racemase (EC 5.1.1.1). Genes: BJY16_002352 (A0A7W7GV78), BJY16_001414 (A0A7W7M5R3)
  L-alanine = D-alanine [RHEA:20249]

Pathway: D-alanine biosynthesis (amino-acid biosynthesis) in Actinoplanes octamycinicus.
